# Monobactam biosynthesis - Halorussus limi
KEGG pathway halx00261
Organism: Halorussus limi (Prokaryotes > Archaea > Methanobacteriota > Halorussus)
Projected from a reference pathway through KEGG orthologs, so not all of it need apply to this organism.
Class: Metabolism > Biosynthesis of other secondary metabolites

Reactions
L-Aspartate => 4-Phospho-L-aspartate. ATP + L-Aspartate <=> ADP + 4-Phospho-L-aspartate (R00480, EC 2.7.2.4). Catalysed by aspartate kinase: M0R89_06630.
Pyruvate + L-Aspartate 4-semialdehyde => (2S,4S)-4-Hydroxy-2,3,4,5-tetrahydrodipicolinate. L-Aspartate 4-semialdehyde + Pyruvate <=> (2S,4S)-4-Hydroxy-2,3,4,5-tetrahydrodipicolinate + H2O (R10147, EC 4.3.3.7). Catalysed by 4-hydroxy-tetrahydrodipicolinate synthase: dapA (M0R89_12000).
(2S,4S)-4-Hydroxy-2,3,4,5-tetrahydrodipicolinate => 2,3,4,5-Tetrahydrodipicolinate. 2,3,4,5-Tetrahydrodipicolinate + NAD+ + H2O <=> (2S,4S)-4-Hydroxy-2,3,4,5-tetrahydrodipicolinate + NADH + H+ (R04198, EC 1.17.1.8). Catalysed by 4-hydroxy-tetrahydrodipicolinate reductase: dapB (M0R89_11995).
(2S,4S)-4-Hydroxy-2,3,4,5-tetrahydrodipicolinate => 2,3,4,5-Tetrahydrodipicolinate. 2,3,4,5-Tetrahydrodipicolinate + NADP+ + H2O <=> (2S,4S)-4-Hydroxy-2,3,4,5-tetrahydrodipicolinate + NADPH + H+ (R04199, EC 1.17.1.8). Catalysed by 4-hydroxy-tetrahydrodipicolinate reductase: dapB.

Other genes on the map
asd (M0R89_00380): aspartate-semialdehyde dehydrogenase [K00133; EC 1.2.1.11]
